# Enzyme classification > EC_4 lyases > EC_4-1 carbon-carbon lyase

Organism: Solanum tuberosum
Source: MapMan bin assignment (Mercator4 v7, UniTato)

Genes assigned to this bin (72):
Soltu.DM.06G015670, Soltu.DM.04G018670, Soltu.DM.06G011840, Soltu.DM.07G017900, Soltu.DM.07G020790, Soltu.DM.01G049670, Soltu.DM.11G006370, Soltu.DM.12G008080, Soltu.DM.10G002820, Soltu.DM.04G006400, Soltu.DM.07G019580, Soltu.DM.07G019000, Soltu.DM.07G019560, Soltu.DM.09G023470, Soltu.DM.09G004030, Soltu.DM.01G050210, Soltu.DM.04G031580, Soltu.DM.01G021700, Soltu.DM.04G015070, Soltu.DM.05G018780, Soltu.DM.04G006830, Soltu.DM.09G018850, Soltu.DM.06G003350, Soltu.DM.10G021340, Soltu.DM.04G007390,
Soltu.DM.02G006160, Soltu.DM.06G003320, Soltu.DM.12G024130, Soltu.DM.10G000750, Soltu.DM.01G023620, Soltu.DM.11G020490, Soltu.DM.03G005570, Soltu.DM.01G023900, Soltu.DM.12G001450, Soltu.DM.01G050280, Soltu.DM.08G025970, Soltu.DM.04G021590, Soltu.DM.02G004460, Soltu.DM.12G027510, Soltu.DM.07G019570, Soltu.DM.02G016510, Soltu.DM.06G032430, Soltu.DM.09G008700, Soltu.DM.06G018040, Soltu.DM.10G019450, Soltu.DM.10G016600, Soltu.DM.12G030080, Soltu.DM.09G007310, Soltu.DM.07G019550, Soltu.DM.04G006190,
Soltu.DM.04G006330, Soltu.DM.11G019140, Soltu.DM.10G024820, Soltu.DM.10G000770, Soltu.DM.04G003790, Soltu.DM.07G027740, Soltu.DM.05G012150, Soltu.DM.02G024280, Soltu.DM.10G002850, Soltu.DM.07G023670, Soltu.DM.08G008640, Soltu.DM.12G006430, Soltu.DM.02G030190, Soltu.DM.12G006400, Soltu.DM.05G001840, Soltu.DM.10G016630, Soltu.DM.10G019440, Soltu.DM.08G027640, Soltu.DM.05G004320, Soltu.DM.05G025120, Soltu.DM.01G007790, Soltu.DM.06G003200

Identifier: 50.4.1
Parent bin: Enzyme classification > EC_4 lyases
